Peroxisome - Plantibacter sp. PA-3-X8
KEGG pathway plap04146
Organism: Plantibacter sp. PA-3-X8 (Prokaryotes > Bacteria > Actinomycetota > Plantibacter)
Derived from the reference map by orthology, which does not show that the pathway is active here.
Only part of this genome's gene assignments is listed here.
Class: Cellular Processes > Transport and catabolism

Genes:
* EAO79_09720: NADP-dependent isocitrate dehydrogenase [K00031; EC 1.1.1.42]
* EAO79_08460: acyl-CoA dehydrogenase [K00232; EC 1.3.3.6]
* EAO79_10590: FAD-binding oxidoreductase [K00803; EC 2.5.1.26]
* mvk (EAO79_16950): mevalonate kinase [K00869; EC 2.7.1.36]
* EAO79_14975: hydroxymethylglutaryl-CoA lyase [K01640; EC 4.1.3.4]
* EAO79_05530: long-chain fatty acid--CoA ligase [K01897; EC 6.2.1.3]
* EAO79_12245: long-chain fatty acid--CoA ligase [K01897; EC 6.2.1.3]
* EAO79_14660: long-chain fatty acid--CoA ligase [K01897; EC 6.2.1.3]
* EAO79_15110: long-chain fatty acid--CoA ligase [K01897; EC 6.2.1.3]
* EAO79_11235: NAD(+) diphosphatase [K03426; EC 3.6.1.22]
* EAO79_03535: catalase [K03781; EC 1.11.1.6]
* EAO79_14110: superoxide dismutase [K04564; EC 1.15.1.1]
* EAO79_10570: NAD-dependent epimerase/dehydratase family protein [K13356; EC 1.2.1.84]
